Ligases: forming carbon-sulfur bonds (EC 6.2) in the metabolic network seed_Seed208964_1 of Pseudomonas aeruginosa (strain ATCC 15692 / DSM 22644 / CIP 104116 / JCM 14847 / LMG 12228 / 1C / PRS 101 / PAO1)

- FACOAL140(ISO) (rxn05247): CoA + ATP + fa1 => diphosphate + AMP + fa1coa [cytoplasm]. Genes: peg.1618 or peg.2557 or (peg.3299 and peg.3300) or peg.3859. EC 6.2.1.3
- FACOAL150(anteiso) (rxn05248): CoA + ATP + fa4 => diphosphate + AMP + fa4coa [cytoplasm]. Genes: peg.1618 or peg.2557 or (peg.3299 and peg.3300) or peg.3859. EC 6.2.1.3
- FACOAL150(ISO) (rxn05249): CoA + ATP + fa3 => diphosphate + AMP + fa3coa [cytoplasm]. Genes: peg.1618 or peg.2557 or (peg.3299 and peg.3300) or peg.3859. EC 6.2.1.3
- FACOAL160(ISO) (rxn05250): CoA + ATP + fa6 => diphosphate + AMP + fa6coa [cytoplasm]. Genes: peg.1618 or peg.2557 or (peg.3299 and peg.3300) or peg.3859. EC 6.2.1.3
- FACOAL170(anteiso) (rxn05251): CoA + ATP + fa12 => diphosphate + AMP + fa12coa [cytoplasm]. Genes: peg.1618 or peg.2557 or (peg.3299 and peg.3300) or peg.3859. EC 6.2.1.3
- FACOAL170(ISO) (rxn05252): CoA + ATP + fa11 => diphosphate + AMP + fa11coa [cytoplasm]. Genes: peg.1618 or peg.2557 or (peg.3299 and peg.3300) or peg.3859. EC 6.2.1.3
- acyl-coenzyme A ligase (rxn09449): CoA + ATP + octadecanoate => octadecanoyl-CoA + diphosphate + AMP [cytoplasm]. Genes: peg.1618 or peg.2557 or (peg.3299 and peg.3300) or peg.3859. EC 6.2.1.3
- Succinate:CoA ligase (ADP-forming) (rxn00285): succinyl-CoA + ADP + phosphate <=> CoA + ATP + succinate [cytoplasm]. Genes: peg.1589 and peg.1590. EC 6.2.1.5
- Propionyladenylate:CoA propionyltransferase (rxn00675): CoA + propanoyl-AMP(1-) => propanoyl-CoA + AMP + H(+) [cytoplasm]. Genes: peg.888 or peg.4731. EC 6.2.1.1, 6.2.1.17
- ATP:propanoate adenylyltransferase (rxn00986): diphosphate + propanoyl-AMP(1-) => propanoate + ATP + H(+) [cytoplasm]. Genes: peg.888 or peg.4731. EC 6.2.1.1, 6.2.1.17
- Acetoacetate:CoA ligase (AMP-forming) (rxn00988): CoA + ATP + acetoacetate => acetoacetyl-CoA + diphosphate + AMP [cytoplasm]. Genes: peg.1997 or peg.2557. EC 6.2.1.16
- Propanoate:CoA ligase (ADP-forming) (rxn00669): propanoate + CoA + ATP <=> propanoyl-CoA + ADP + phosphate [cytoplasm]. Genes: (peg.3568 and peg.4731) or (peg.3568 and peg.888). EC 6.2.1.13
- Acetate:CoA ligase (AMP-forming) (rxn00175): acetyl-CoA + diphosphate + AMP <=> CoA + ATP + acetate [cytoplasm]. Genes: peg.888 or peg.4731. EC 6.2.1.1
- acyl-coenzyme A ligase (rxn05736): CoA + ATP + tetradecanoate => tetradecanoyl-CoA + diphosphate + AMP [cytoplasm]. Genes: peg.1618 or peg.2557 or (peg.3299 and peg.3300) or peg.3859. EC 6.2.1.3
- Palmitate:CoA ligase (AMP-forming) (rxn00947): hexadecanoate + CoA + ATP => hexadecanoyl-CoA + diphosphate + AMP [cytoplasm]. Genes: peg.1618 or peg.2557 or (peg.3299 and peg.3300) or peg.3859. EC 6.2.1.3
